# IL23R
Organism: Bos taurus

Ligands in cell-cell communication lists:
1. IL23A: listed by ConnectomeDB2025; inferred from the human pair; PMID 12023369, 29287995